# Integrated stress response (ISR) signaling pathway - Segniliparus rotundus
KEGG pathway srt04156
Organism: Segniliparus rotundus (Prokaryotes > Bacteria > Actinomycetota > Segniliparus)
Projected from a reference pathway through KEGG orthologs, so not all of it need apply to this organism.
Class: Cellular Processes > Cell growth and death

## Genes
  Srot_1200: ATP-binding region ATPase domain protein [K04079]
  Srot_R0042: tRNA-Met [K14230]
  Srot_R0046: tRNA-Met [K14230]
  Srot_R0049: tRNA-Met [K14230]
  Srot_1438: chaperone protein DnaK [K04043]
  Srot_0408: chaperonin GroEL [K04077; EC 5.6.1.7]
  Srot_2026: chaperonin GroEL [K04077; EC 5.6.1.7]
